One subsystem of EMBL GEMs Pararhizobium antarcticum 59, a genome-scale metabolic model of Pararhizobium antarcticum 59: 4 reactions and 11 genes.
The model file names no subsystems; reactions are grouped by the subsystem or pathway that their identifiers have in BiGG, VMH, KEGG or MetaCyc, so a group may be only a fragment of its pathway.

reaction | equation | compartment | EC | gene rule | PMID
Alanine racemase | L-Alanine <-> D-Alanine | cytosol | 5.1.1.1 | WP_071831194.1 | -
L-alanine transaminase | 2-Oxoglutarate + L-Alanine <-> L-Glutamate + Pyruvate | cytosol | 2.6.1.2 | WP_071831075.1 or WP_071834966.1 or WP_071835762.1 | -
Aspartate transaminase | 2-Oxoglutarate + L-Aspartate <-> L-Glutamate + Oxaloacetate | cytosol | 2.6.1.1 | WP_071831075.1 or WP_071831105.1 or WP_071832679.1 or WP_071833128.1 or WP_071834966.1 or WP_071835371.1 or WP_071835596.1 or WP_087149157.1 | -
L-aspartate oxidase | L-Aspartate + H2O + O2 -> Hydrogen peroxide + Ammonium + Oxaloacetate | cytosol | 1.4.3.2 | WP_071834707.1 | -

Genes: WP_071831194.1, WP_071831075.1, WP_071834966.1, WP_071835762.1, WP_071834707.1, WP_071831105.1, WP_071832679.1, WP_071833128.1, WP_071835371.1, WP_071835596.1, WP_087149157.1

Subsystem: Alanine and Aspartate Metabolism